Pathway: Teichoic acid biosynthesis - Acidianus brierleyi
KEGG pathway abri00552
Organism: Acidianus brierleyi (Prokaryotes > Archaea > Thermoproteota > Acidianus)
Genes are placed on KEGG's reference pathway by orthology. The organism may not use every step.
Only part of this genome's gene assignments is listed here.
Class: Metabolism > Glycan biosynthesis and metabolism

Teichoic acids (TAs) are a class of cell surface glycopolymers found in the cell wall of Gram-positive bacteria. They are anionic polymers consisting of glycerol phosphate (GroP) or ribitol phosphate (RboP) repeat units linked by phosphodiester bonds. There are two types of teichoic acids: wall teichoic acid (WTA), which is attached to peptidoglycan by a disaccharide linkage unit, and lipoteichoic acid (LTA), which is attached to the plasma membrane by the Glc-DAG anchor. The repat units of both WTA and LTA may further be modified by glycosyl residues and/or D-alanine esters, generating structural variations.

Reactions
* di-trans,poly-cis-Undecaprenyl diphosphate => di-trans,poly-cis-Undecaprenyl phosphate. di-trans,poly-cis-Undecaprenyl diphosphate + H2O <=> di-trans,poly-cis-Undecaprenyl phosphate + Orthophosphate (R05627, EC 3.6.1.27). Catalysed by undecaprenyl-diphosphatase: DFR85_05245.
